Organism: Helianthus annuus
Source: MapMan bin assignment (PLAZA 5.0)

Calcium-dependent activator (1):
HanXRQChr13g0392611

Protein kinase (1):
HanXRQChr06g0180471

Calcium-dependent regulatory protein (2):
HanXRQChr05g0139941, HanXRQChr13g0410731

MapMan bin: External stimuli response > salinity > SOS (Salt Overly Sensitive) signalling pathway > SOS3-SOS2 signalling
Identifier: 26.6.1.1
Parent bin: External stimuli response > salinity > SOS (Salt Overly Sensitive) signalling pathway
Child terms with annotated genes: External stimuli response > salinity > SOS (Salt Overly Sensitive) signalling pathway > SOS3-SOS2 signalling > calcium-dependent SOS2 activator (SOS3) (1); External stimuli response > salinity > SOS (Salt Overly Sensitive) signalling pathway > SOS3-SOS2 signalling > protein kinase (SOS2) (1); External stimuli response > salinity > SOS (Salt Overly Sensitive) signalling pathway > SOS3-SOS2 signalling > calcium-dependent regulatory protein (SCaBP8/CBL10) (2)
